Organism: Zea mays CML69
Source: MaizeGDB_E2P2_CML69 E2P2 pathway table (computationally predicted pathway/genome database)

Steps:
1. glycine + a [glycine-cleavage complex H protein] N6-[(R)-lipoyl]-L-lysine + H+ <=> a [glycine-cleavage complex H protein] N6-aminomethyldihydrolipoyl-L-lysine + CO2 (EC 1.4.4.2)
   enzyme: glycine dehydrogenase (aminomethyl-transferring), encoded by Zm00020ab267070, Zm00020ab285440, Zm00020ab413160
   follows step 3
2. a [glycine-cleavage complex H protein] N6-aminomethyldihydrolipoyl-L-lysine + a tetrahydrofolate <=> a [glycine-cleavage complex H protein] N6-dihydrolipoyl-L-lysine + a 5,10-methylenetetrahydrofolate + ammonium (EC 2.1.2.10)
   enzyme: aminomethyltransferase, encoded by Zm00020ab070830
3. a [glycine-cleavage complex H protein] N6-dihydrolipoyl-L-lysine + NAD+ <=> a [glycine-cleavage complex H protein] N6-[(R)-lipoyl]-L-lysine + NADH + H+ (EC 1.8.1.4)
   enzyme: dihydrolipoyl dehydrogenase, encoded by Zm00020ab131880, Zm00020ab286460, Zm00020ab345320, Zm00020ab345620, Zm00020ab350200

Genes (9): Zm00020ab267070, Zm00020ab285440, Zm00020ab413160, Zm00020ab070830, Zm00020ab131880, Zm00020ab286460, Zm00020ab345320, Zm00020ab345620, Zm00020ab350200

This is the pathway glycine cleavage

Identifier: GLYCLEAV-PWY
Synonyms: glycine cleavage system; glycine decarboxylase complex; gcv system; glycine cleavage complex
Pathway class: Glycine Degradation
Evidence in the reference record: experimental

Summary (from the reference record of this pathway):
General Background 2-oxo acid dehydrogenase complexes convert 2-oxo acids to the corresponding acyl-CoA derivatives and produce NADH and CO2 in an irreversible reaction. Five members of this family are known at present, including the pyruvate dehydrogenase complex (PDHC), the 2-oxoglutarate dehydrogenase complex (OGDHC), the branched-chain α-keto acid dehydrogenase complex (BCDHC), the glycine cleavage complex (GDHC - this pathway), and the acetoin dehydrogenase complex (ADHC). They all function at strategic points in (usually aerobic) catabolic pathways and are subject to stringent control [PMID 9655933]. With the exception of GDHC, the 2-oxo acid dehydrogenase complexes share a common structure. They consist of three main components, namely a 2-oxo acid dehydrogenase (E1), a dihydrolipoamide acyltransferase (E2), and dihydrolipoamide dehydrogenase (E3). In Gram-positive bacteria and mitochondria, the E1 component is a heterodimer composed of two subunits, while in Gram-negative bacteria it is made of a single type of subunit. In all cases described so far, many copies of each subunit assemble to form the full complex. For example, the Escherichia coli K-12 pyruvate dehydrogenase comprises 24, 24, and 12 units of the E1, E2, and E3 components, respectively. The core of the complex is made of either 24 (Gram-negative bacteria) or 60 (mitochondria) E2 units, which contain the lipoyl active site in the form of lipoyllysine, as well as binding sites for the other two subunits. E1, which contains a thiamine diphosphate cofactor, catalyzes the binding of the 2-oxo acid to the lipoyl group of E2, which then transfers an acyl group (the nature of the acyl group depends on the particular enzyme) to coenzyme A, forming an acyl-CoA. During this transfer, the lipoyl group is reduced to dihydrolipoyl. E3 then transfers the protons to NAD, forming NADH and restoring the dihydrolipoyllysine group back to lipoyllysine. Cryoelectron microscopy of PDHC from Geobacillus stearothermophilus [PMID 12411477] and ox kidney [PMID 11752427] has revealed that the E2 inner core is surrounded by an outer shell of E1 and E3 components, with the lipoyl domains confined to the annular space between them where they must make successive journeys between the three types of active sites (E1-E3), which are physically far apart [PMID 12795594]. About This Pathway In eukaryotes the mitochondrial glycine cleavage complex (glycine decarboxylase complex) is a loosely-associated multienzyme complex that catalyzes the oxidative cleavage of glycine to carbon dioxide, ammonia, and a methylene group, in a multistep reaction (in [PMID 15791207]). The methylene group, carried by 5,10-methylenetetrahydropteroyl mono-L-glutamate, enters cellular one-carbon metabolism. In mammals, it is the primary pathway for glycine catabolism [PMID 6402507]. The glycine cleavage complex is composed of four different proteins: the P-protein (EC 1.4.4.2, glycine dehydrogenase (aminomethyl-transferring)); the T-protein (EC 2.1.2.10, aminomethyltransferase); the L-protein (EC 1.8.1.4, dihydrolipoyl dehydrogenase); and the H-protein (lipoyl-carrier protein, a non-enzyme that contains a lipoyl group that interacts successively with the three other components of the complex during the enzymatic reactions. The L-protein (also known as the E3 component) also participates in the pyruvate decarboxylation to acetyl CoA, the 2-oxoglutarate decarboxylation to succinyl-CoA, and the 2-oxoisovalerate decarboxylation to isobutanoyl-CoA multienzyme systems. In plants, this complex is known as the glycine decarboxylase complex and functions in photorespiration. Its components from the mitochondria of Pisum sativum (pea) leaf have been extensively studied [PMID 3080433] and reviewed in [PMID 11286922]. In vertebrates, the components of the glycine cleavage complex from Gallus gallus (chicken) have been well studied [PMID 1993704, 1526969, 1993703]. The glycine cleavage complex is also present in bacteria as shown here for the Escherichia coli glycine cleavage system [PMID 11495998]. In addition, components of the glycine cleavage complex have been characterized in archaea including the T-protein from Pyrococcus horikoshii [PMID 15272174] and the L-protein from halophilic archaebacteria [PMID 6426463, 8655478] (although the role of the L-protein in glycine metabolism in halophiles is unclear [PMID 8655478]). In yeast, studies have been done on the regulation of genes encoding components of the glycine cleavage complex [PMID 12702322]. In humans, non-ketotic hyperglycinemia results from deficiency-causing mutations in the genes encoding P-protein, or T-protein. This autosomal recessively inherited disorder results in accumulation of large amounts of glycine in body fluids such as plasma and cerebrospinal fluid, causing severe neurological symptoms [PMID 16450403] and in [PMID 16051266]. Mutations in gene DLD that encodes L-protein can result in lipoamide dehydrogenase deficiency, a disease with multiple physiological symptoms and significant morbidity [PMID 9934985]. Crystal structures of the components of the glycine cleavage complex have been determined from plant, animal, and bacterial sources. References include: P-protein [PMID 15791207], T-protein [PMID 15272174, 16051266], L-protein [PMID 10806386], and H-protein [PMID 10806386]. The reactions of the glycine cleavage complex are reversible, and also provide a route for glycine biosynthesis (see MetaCyc pathway glycine biosynthesis II).
